# Folate transport and metabolism - Bacteroides thetaiotaomicron VPI-5482
KEGG pathway bth04981
Organism: Bacteroides thetaiotaomicron VPI-5482 (Prokaryotes > Bacteria > Bacteroidota > Bacteroides)
Genes are placed on KEGG's reference pathway by orthology. The organism may not use every step.
Class: Organismal Systems > Digestive system

Genes:
- BT_4258: putative 5-formyltetrahydrofolate cyclo-ligase [K01934; EC 6.3.3.2]
- BT_2048: dihydrofolate reductase [K00287; EC 1.5.1.3]
- BT_0738: serine hydroxymethyltransferase [K00600; EC 2.1.2.1]
- BT_2047: thymidylate synthase [K00560; EC 2.1.1.45]
- BT_0180: 5-methyltetrahydrofolate-homocysteine methyltransferase [K00548; EC 2.1.1.13]
